Organism: Mycolicibacterium llatzerense. Proteins placed by automatic annotation (unreviewed entries).

Member: tRNA-guanosine(34) preQ1 transglycosylase (EC 2.4.2.29). Genes: tgt (TL10_19000, A0A0D1J1P4)
  7-aminomethyl-7-carbaguanine + guanosine(34) in tRNA = 7-aminomethyl-7-carbaguanosine(34) in tRNA + guanine [RHEA:24104]

Pathway: tRNA-queuosine biosynthesis (trna modification) in Mycolicibacterium llatzerense.
